3,4-dihydroxybenzoate biosynthesis in Hansenula anomala

Class: Aromatic compound metabolism. Proteins placed by automatic annotation (unreviewed entries).

Sub-pathway: 3,4-dihydroxybenzoate from 3-dehydroquinate
Step 1 of 2: 3-dehydroquinate dehydratase (EC 4.2.1.10). Genes: DQD1 (WICANDRAFT_61526, A0A1E3P6A1), DQD1 (WICANDRAFT_29546, A0A1E3P858)
  3-dehydroquinate = 3-dehydroshikimate + H2O [RHEA:21096]
